Phosphatidylethanolamine biosynthesis in Gordonia malaquae NBRC 108250

Class: Phospholipid metabolism. Proteins placed by automatic annotation (unreviewed entries).

Sub-pathway: phosphatidylethanolamine from CDP-diacylglycerol
Step 2 of 2: phosphatidylserine decarboxylase (EC 4.1.1.65). Genes: psd (GM1_018_00900, M3UXN4)
  a 1,2-diacyl-sn-glycero-3-phospho-L-serine + H(+) = a 1,2-diacyl-sn-glycero-3-phosphoethanolamine + CO2 [RHEA:20828]
